FINCA Syndrome
Mus musculus, Rat Genome Database disease ontology annotations

Identifier: DOID:9008399
Synonyms: fibrosis, neurodegeneration, and cerebral angiomatosis; FINCA
Parent terms: is a neurodegenerative disease; is a Fibrosis; is a Angiomatosis
Evidence codes: ISO sequence orthology

Genes annotated directly (1):
- Nhlrc2 (NHL repeat containing 2): ISO from OMIM; ISO from ClinVar PMID:25741868
